MapMan bin: Chromatin organisation > post-translational histone modification > histone acetylation > NuA4 histone acetyltransferase complex > TINTIN module > component EAF7
Species: Citrus clementina
Database: MapMan bin assignment (PLAZA 5.0)
Identifier: 12.3.1.1.3.1
Parent bin: Chromatin organisation > post-translational histone modification > histone acetylation > NuA4 histone acetyltransferase complex > TINTIN module

Genes assigned to this bin (1):
- LOC18045664 (uncharacterized LOC18045664)
